Glycine biosynthesis in Thermaerobacillus caldiproteolyticus

Class: Amino-acid biosynthesis. Proteins placed by automatic annotation (unreviewed entries).

Sub-pathway: glycine from L-serine
Step 1 of 1: glycine hydroxymethyltransferase (EC 2.1.2.1). Genes: glyA (HNR31_001242, A0A7V9Z5K2)
  (6R)-5,10-methylene-5,6,7,8-tetrahydrofolate + glycine + H2O = (6S)-5,6,7,8-tetrahydrofolate + L-serine [RHEA:15481]
